EMBL GEMs Streptococcus criceti HS 6: Exchange and demand reactions
Organism: Streptococcus criceti HS 6
140 reactions.

Boundary reactions, extracellular space, both ways: D-Glucose; H2O; 1,4-alpha-D-glucan; 2',3'-Cyclic AMP; 2',3'-Cyclic CMP; 2',3'-Cyclic GMP; 2',3'-Cyclic UMP; Meso-2,6-Diaminoheptanedioate; H+; 2 Hydroxymethyl phenol; D-Glycerate 2-phosphate; L-Leucine; 3'-AMP; 3'-cmp; 3'-GMP; 3-Oxoadipate; 3-Phospho-D-glycerate; 3'-UMP; 4-Aminobenzoate; 4-Hydroxybenzaldehyde; L-Alanine; Chloride; L-alanine-D-glutamate-meso-2,6-diaminoheptanedioate-D-alanine; 6-Phospho-D-gluconate; Dextrin; L Arabinitol; Acetaldehyde; Choline; N-Acetyl-D-mannosamine; Phosphate; Riboflavin; Ammonium; Adenine; L-Malate; D-Alanyl-D-alanine; D-Alanine; L-Glutamine; Glycine; L-Serine; L-Threonine; L-Arginine; Cys-Gly; Maltotriose; N-Acetyl-D-glucosamine(anhydrous)N-Acetylmuramic acid; D Arabinose; Fe3+; Arbutin; L-Lysine; Ornithine; L-Ascorbate; Potassium; L-Proline; Cellobiose; Methanol; Alpha Methyl D glucoside; Beta Methylglucoside; Butyrate (n-C4:0); Benzaldehyde; Benzoate; Calcium; Cellulose (n=6 repeating units); Citrate; Magnesium; Mn2+; Co2+; Zinc; Succinate; Formate; CO2; Coenzyme A; L-Carnitine; Cu2+; O2; L-Glutamate; Diacetyl; D-Lactate; D-Serine; Ethanolamine; Fe2+; D-Fructose; D-Glucosamine; Reduced glutathione; D-Glucarate; Glycerol 3-phosphate; Glycine betaine; Glycolate; Glycerol; Guanosine; Oxidized glutathione; Hydrogen peroxide; Guanine; Hydrogen sulfide; L-Histidine; 4-Hydroxyphenylacetate; Hydroquinone; Hypoxanthine; Isocitrate; L-Isoleucine; Lactose; D-Mannose; Two linked disacharide pentapeptide murein units (uncrosslinked, middle of chain); Two disacharide linked murein units, pentapeptide crosslinked tetrapeptide (A2pm->D-ala) (middle of chain); Two disacharide linked murein units, pentapeptide corsslinked tripeptide (A2pm->A2pm) (middle of chain); Three linked disacharide pentapeptide murein units (uncrosslinked, middle of chain); Three disacharide linked murein units (pentapeptide crosslinked tetrapeptide (A2pm->D-ala) tetrapeptide corsslinked tetrapeptide (A2pm->D-ala)) (middle of chain); Two disacharide linked murein units, tetrapeptide corsslinked tetrapeptide (A2pm->D-ala) (middle of chain); Three disacharide linked murein units (tetrapeptide crosslinked tetrapeptide (A2pm->D-ala) & tetrapeptide corsslinked tetrapeptide (A2pm->D-ala)) (middle of chain); Two linked disacharide pentapeptide and tetrapeptide murein units (uncrosslinked, middle of chain); Two linked disacharide tetrapeptide murein units (uncrosslinked, middle of chain); Two linked disacharide tetrapeptide and tripeptide murein units (uncrosslinked, middle of chain); Two linked disacharide pentapeptide and tripeptide murein units (uncrosslinked, middle of chain); D-Mannitol; Undecaprenyl-diphospho-N-acetylmuramoyl-(N-acetylglucosamine)-L-ala-D-glu-meso-2,6-diaminopimeloyl-D-ala-D-ala; Undecaprenyl diphosphate; NMN; Nicotinamide; UMP; Uridine; Undecaprenyl diphosphate galactose-rhamnose-mannose-abequose-acetyl; Phthiocerol dimycocerosate A (Mtb); Phosphoenolpyruvate; (R)-Pantothenate; Putrescine; Pullulan (n=1200 repeat units, alpha-1,4 and alph-1,6 bounds); Sulfate; L-Valine; Raffinose; Spermidine; D-Ribose; Salicin; L Sorbose; Sulfur; Sucrose; Undecaprenyl phosphate; Uracil; L-Xylulose.
Boundary reactions, cytosol, leaves the system: 4-Hydroxy-benzyl alcohol; 5'-deoxyribose; 4-hydroxy-5-methyl-3(2H)-furanone; Lipoate (protein bound).